Organism: Rattus norvegicus (translated from human by orthology)
Evidence: text mining, prediction, high-throughput screens or automatic expansion of pathway diagrams; not curated as such by hand

Text-mined or predicted regulation:
Fos (Protein c-Fos) induces transcription of [this gene product] [GEREDB, PAZAR, DoRothEA confidence D; PMID 10828073, 11027208]
Stat5b induces transcription of [this gene product] [ExTRI; PMID 20702579, 8636096]
Cebpb (CCAAT/enhancer-binding protein beta) induces transcription of [this gene product] [GEREDB; PMID 10594926]
Nr4a1 (Nuclear receptor subfamily 4 group A member 1) induces transcription of [this gene product] [ExTRI; PMID 18248459]
Sp1 (Transcription factor Sp1) induces transcription of [this gene product] [ExTRI, RegNetwork, TRED, DoRothEA confidence D; PMID 22246292]
Zbtb7b induces transcription of [this gene product] [ExTRI; PMID 22246292]
Transcription factors without a cited paper, each regulates transcription of [this gene product]: A0A8I5ZMQ8, A6KID6, Ep300, Gata2, Tal1 [ENCODE-distal]; Crem [TRRUST, DoRothEA confidence D]; Esr1, Foxa1, Gata3, Tfap2c [PAZAR, DoRothEA confidence D]; Tfap2a [RegNetwork, TRED, DoRothEA confidence D]
Transcription factors without a cited paper, each induces transcription of [this gene product]: Nfic [TRRUST, DoRothEA confidence D]

Target: Serpina3m
Identifier: F1LR92